Organism: Pisum sativum
Source: MapMan bin assignment (PLAZA 5.0)

Importomer system (15):
Psat5g291600, Psat5g023400, Psat3g080600, Psat3g113200, Psat0s2173g0120, Psat1g197880, Psat0s1997g0040, Psat4g057880, Psat7g132840, Psat4g209200, Psat5g230760, Psat5g265320, Psat4g199400, Psat6g022600, Psat4g080800

PEX19 insertion system (4):
Psat0s3278g0200, Psat4g200880, Psat7g003880, Psat4g072240

MapMan bin: Protein translocation > peroxisome
Identifier: 23.4
Parent bin: Protein translocation
Child terms with annotated genes: Protein translocation > peroxisome > importomer translocation system (15); Protein translocation > peroxisome > PEX19 insertion system (4)
